# RNA processing > RNA modification > uridylation > URT1 uridylyltransferase

Organism: Arabidopsis thaliana
Source: MapMan bin assignment (Mercator4 X4, Ensembl Plants 39)

Genes assigned to this bin (1):
- AT2G45620 (Nucleotidyltransferase family protein)

Identifier: 16.7.6.2
Parent bin: RNA processing > RNA modification > uridylation
